Gut microbiome atlas model msp_1859: Pentose and glucuronate interconversions
Organism: unclassified Alistipes (metagenomic species pangenome msp_1859)
9 reactions.
The model file names no subsystems; reactions are grouped by the subsystem or pathway that their identifiers have in BiGG, VMH, KEGG or MetaCyc, so a group may be only a fragment of its pathway.

- H2O + NADP + 2,5-Dioxopentanoate -> NADPH + 2-Oxoglutarate + 2 H+ in the cytosol. 2,5-dioxopentanoate:NADP+ 5-oxidoreductase (EC 1.2.1.26), no gene assigned.
- H2O + 2 NAD + UDP-glucose -> 2 NADH + 3 H+ + UDPglucuronate in the cytosol. UDPglucose:NAD+ oxidoreductase (EC 1.1.1.22), no gene assigned.
- UDPglucuronate + ROH <-> UDP + Glucuronide in the cytosol. UDPglucuronate beta-D-glucuronosyltransferase (acceptor-unspecific) (EC 2.4.1.17), no gene assigned.
- H2O + Glucuronide -> Alcohol + Glucuronate in the cytosol. beta-D-Glucuronoside glucuronosohydrolase (EC 3.2.1.31), no gene assigned.
- ATP + D-Ribulose -> ADP + D-Ribulose5-phosphate in the cytosol. ATP:D-ribulose 5-phosphotransferase (EC 2.7.1.16, 2.7.1.47), no gene assigned.
- ATP + L-Lyxulose <-> ADP + L-Xylulose 1-phosphate in the cytosol. ATP:L-rhamnulose 1-phosphotransferase (EC 2.7.1.5), no gene assigned.
- L-Xylulose 1-phosphate -> Glycerone-phosphate + Glycolaldehyde in the cytosol. L-Xylulose 1-phosphate lactaldehyde-lyase (EC 4.1.2.19), no gene assigned.
- ATP + L-Ribulose -> ADP + L-ribulose-5-phosphate in the cytosol. ATP:L-ribulose 5-phosphotransferase (EC 2.7.1.16), no gene assigned.
- L-ribulose-5-phosphate <-> D-Xylulose5-phosphate in the cytosol. L-ribulose-5-phosphate 4-epimerase (EC 5.1.3.4), no gene assigned.